Teichoic acid biosynthesis in Natranaerovirga hydrolytica

Class: Cell wall biogenesis. Proteins placed by automatic annotation (unreviewed entries).

Member: N-acetylglucosaminyldiphosphoundecaprenol N-acetyl-beta-D-mannosaminyltransferase (EC 2.4.1.187). Genes: EDC19_1658 (A0A4R1MLQ0)
  UDP-N-acetyl-alpha-D-mannosamine + N-acetyl-alpha-D-glucosaminyl-di-trans,octa-cis-undecaprenyl diphosphate = N-acetyl-beta-D-mannosaminyl-(1->4)-N-acetyl-alpha-D-glucosaminyl di-trans,octa-cis-undecaprenyl diphosphate + UDP + H(+) [RHEA:16053]
